S-adenosyl-L-methionine biosynthesis in Delftia lacustris

Class: Amino-acid biosynthesis. Proteins placed by automatic annotation (unreviewed entries).

Sub-pathway: S-adenosyl-L-methionine from L-methionine
Step 1 of 1: methionine adenosyltransferase (EC 2.5.1.6). Genes: metK (I6G47_27730, A0A7T2YRC7)
  L-methionine + ATP + H2O = S-adenosyl-L-methionine + phosphate + diphosphate [RHEA:21080]
